Organism: Atopobium minutum 10063974. Proteins placed by automatic annotation (unreviewed entries).

Member: purine-nucleoside phosphorylase (EC 2.4.2.1). Genes: HMPREF1091_00538 (N2BXD9)
  a purine 2'-deoxy-D-ribonucleoside + phosphate = a purine nucleobase + 2-deoxy-alpha-D-ribose 1-phosphate [RHEA:36431]

Pathway: purine nucleoside salvage (purine metabolism) in Atopobium minutum 10063974.
